Organism: Nothoprocta perdicaria. Proteins placed by automatic annotation (unreviewed entries).

Sub-pathway: protein N(6)-(lipoyl)lysine from lipoate
Step 2 of 2: lipoyl amidotransferase (EC 2.3.1.200). Genes: LIPT1 (A0A8C6YKX2)
  N(6)-[(R)-lipoyl]-L-lysyl-[glycine-cleavage complex H protein] + L-lysyl-[lipoyl-carrier protein] = L-lysyl-[glycine-cleavage complex H protein] + N(6)-[(R)-lipoyl]-L-lysyl-[lipoyl-carrier protein] [RHEA:16413]
  (R)-lipoyl-5'-AMP + L-lysyl-[lipoyl-carrier protein] = N(6)-[(R)-lipoyl]-L-lysyl-[lipoyl-carrier protein] + AMP + 2 H(+) [RHEA:20473]

Pathway: protein lipoylation via exogenous pathway (protein modification) in Nothoprocta perdicaria.
